RNA polymerase - Micrococcus yunnanensis
KEGG pathway myu03020
Organism: Micrococcus yunnanensis (Prokaryotes > Bacteria > Actinomycetota > Micrococcus)
Derived from the reference map by orthology, which does not show that the pathway is active here.
Only part of this genome's gene assignments is listed here.
Class: Genetic Information Processing > Transcription

Genes:
* M8233_08075: DNA-directed RNA polymerase subunit alpha [K03040; EC 2.7.7.6]
* rpoB (M8233_08250): DNA-directed RNA polymerase subunit beta [K03043; EC 2.7.7.6]
* M8233_08245: DNA-directed RNA polymerase subunit beta' [K03046; EC 2.7.7.6]
